# RNA processing > organelle machinery > RNA modification > C-to-U RNA editing > PPR-type RNA editing factor activities > RNA editing factor (SEL1/PDM1)

Organism: Arabidopsis thaliana
Source: MapMan bin assignment (PLAZA 5.0)

Genes assigned to this bin (1):
- AT4G18520 (Pentatricopeptide repeat (PPR) superfamily protein)

Identifier: 16.11.3.3.4.39
Parent bin: RNA processing > organelle machinery > RNA modification > C-to-U RNA editing > PPR-type RNA editing factor activities
